FMN biosynthesis in Nesterenkonia salmonea

Class: Cofactor biosynthesis. Proteins placed by automatic annotation (unreviewed entries).

Sub-pathway: FMN from riboflavin (ATP route)
Step 1 of 1: riboflavin kinase (EC 2.7.1.26); FAD synthase (EC 2.7.7.2). Genes: FEF26_07120 (A0A5R9BDB7)
  riboflavin + ATP = FMN + ADP + H(+) [RHEA:14357]
  FMN + ATP + H(+) = FAD + diphosphate [RHEA:17237]
